EMBL GEMs Bacillus niacini NBRC 15566: Membrane Lipid Metabolism
Organism: Bacillus niacini NBRC 15566
49 reactions and 31 genes.
The model file names no subsystems; reactions are grouped by the subsystem or pathway that their identifiers have in BiGG, VMH, KEGG or MetaCyc, so a group may be only a fragment of its pathway.

1. Acetyl-CoA acyltransferase (hexadecanoyl-CoA), (r)
   3-Oxooctadecanoyl-CoA + CoA <=> Acetyl-CoA + Palmitoyl-CoA (n-C16:0CoA)  (cytosol)
   Genes: WP_063253369.1 or WP_063253434.1

2. Acetyl-CoA C-acetyltransferase, EC 2.3.1.9
   2 Acetyl-CoA <=> Acetoacetyl-CoA + CoA  (cytosol)
   Genes: WP_034673222.1 or WP_063251831.1 or WP_063253369.1 or WP_063253434.1 or WP_063254564.1

3. 3-hydroxyacyl-CoA dehydrogenase (acetoacetyl-CoA), EC 1.1.1.35
   Acetoacetyl-CoA + H+ + NADH <=> (S)-3-Hydroxybutanoyl-CoA + NAD+  (cytosol)
   Genes: WP_063251909.1 or WP_063253435.1

4. 3-hydroxyacyl-CoA dehydratase (3-hydroxybutanoyl-CoA), EC 4.2.1.55
   (S)-3-Hydroxybutanoyl-CoA <=> Crotonoyl-CoA + H2O  (cytosol)
   Genes: WP_034676312.1 or WP_063251836.1 or WP_063251840.1 or WP_063253320.1 or WP_063253443.1 or WP_082799652.1

5. Acyl-CoA dehydrogenase (butanoyl-CoA), EC 1.3.99.3
   Butanoyl-CoA + FAD <=> Crotonoyl-CoA + FADH2  (cytosol)
   Genes: WP_063251757.1 or WP_063251758.1 or WP_063251832.1 or WP_063252307.1 or WP_063252634.1

6. 3-hydroxyacyl-CoA dehydrogenase (acetoacetyl-CoA), EC 1.1.1.35
   (S)-3-Hydroxybutanoyl-CoA + NAD+ => Acetoacetyl-CoA + H+ + NADH  (cytosol)
   Genes: WP_063253448.1

7. 3-ketoacyl-CoA thiolase, EC 2.3.1.9
   Acetoacetyl-CoA + CoA => 2 Acetyl-CoA  (cytosol)
   Genes: WP_063253434.1

8. Acetyl-CoA C-acyltransferase (butanoyl-CoA) (r), EC 2.3.1.9
   Acetyl-CoA + Butanoyl-CoA <=> 3-Oxohexanoyl-CoA + CoA  (cytosol)
   Genes: WP_034673222.1 or ACN6MT_RS09870 or WP_063253369.1 or WP_063253434.1

9. 3-hydroxyacyl-CoA dehydrogenase (3-oxohexanoyl-CoA), EC 1.1.1.35
   3-Oxohexanoyl-CoA + H+ + NADH <=> (S)-3-Hydroxyhexanoyl-CoA + NAD+  (cytosol)
   Genes: WP_034673689.1 or WP_063251909.1 or WP_063253435.1

10. 3-hydroxyacyl-CoA dehydratase (3-hydroxyhexanoyl-CoA), EC 4.2.1.74
   (S)-3-Hydroxyhexanoyl-CoA <=> H2O + Trans-Hex-2-enoyl-CoA  (cytosol)
   Genes: WP_034676312.1 or ACN6MT_RS11810 or WP_034677491.1 or WP_063251836.1 or WP_063251840.1 or WP_063253320.1 or WP_063253443.1 or WP_082799652.1

11. Acyl-CoA dehydrogenase (hexanoyl-CoA), EC 1.3.99.3
   FAD + Hexanoyl-CoA (n-C6:0CoA) <=> FADH2 + Trans-Hex-2-enoyl-CoA  (cytosol)
   Genes: WP_063251757.1 or WP_063251758.1 or WP_063251832.1 or WP_063252307.1 or WP_063252634.1

12. 3-hydroxyacyl-CoA dehydrogenase (3-oxohexanoyl-CoA), EC 1.1.1.35
   (S)-3-Hydroxyhexanoyl-CoA + NAD+ => 3-Oxohexanoyl-CoA + H+ + NADH  (cytosol)
   Genes: WP_063253448.1

13. Acetyl-CoA C-acyltransferase (hexanoyl-CoA) (r), EC 2.3.1.9
   Acetyl-CoA + Hexanoyl-CoA (n-C6:0CoA) <=> 3-Oxooctanoyl-CoA + CoA  (cytosol)
   Genes: ACN6MT_RS09870 or WP_063253369.1 or WP_063253434.1

14. 3-hydroxyacyl-CoA dehydrogenase (3-oxooctanoyl-CoA), EC 1.1.1.35
   3-Oxooctanoyl-CoA + H+ + NADH <=> (S)-3-Hydroxyoctanoyl-CoA + NAD+  (cytosol)
   Genes: WP_034673689.1 or WP_063251909.1 or WP_063253435.1

15. 3-hydroxyacyl-CoA dehydratase (3-hydroxyoctanoyl-CoA), EC 4.2.1.74
   (S)-3-Hydroxyoctanoyl-CoA <=> H2O + Trans-Oct-2-enoyl-CoA  (cytosol)
   Genes: WP_034676312.1 or ACN6MT_RS11810 or WP_034677491.1 or WP_063251836.1 or WP_063251840.1 or WP_063253320.1 or WP_063253443.1 or WP_082799652.1

16. Acyl-CoA dehydrogenase (octanoyl-CoA), EC 1.3.99.3
   FAD + Octanoyl-CoA (n-C8:0CoA) <=> FADH2 + Trans-Oct-2-enoyl-CoA  (cytosol)
   Genes: WP_063251757.1 or WP_063251758.1 or WP_063251832.1 or WP_063252307.1

17. 3-hydroxyacyl-CoA dehydrogenase (3-oxooctanoyl-CoA), EC 1.1.1.35
   (S)-3-Hydroxyoctanoyl-CoA + NAD+ => 3-Oxooctanoyl-CoA + H+ + NADH  (cytosol)
   Genes: WP_063253448.1

18. Acetyl-CoA C-acyltransferase (octanoyl-CoA) (r), EC 2.3.1.9
   Acetyl-CoA + Octanoyl-CoA (n-C8:0CoA) <=> 3-Oxodecanoyl-CoA + CoA  (cytosol)
   Genes: ACN6MT_RS09870 or WP_063253369.1 or WP_063253434.1

19. 3-hydroxyacyl-CoA dehydrogenase (3-oxodecanoyl-CoA), EC 1.1.1.35
   3-Oxodecanoyl-CoA + H+ + NADH <=> (S)-3-Hydroxydecanoyl-CoA + NAD+  (cytosol)
   Genes: WP_034673689.1 or WP_063251909.1 or WP_063253435.1

20. 3-hydroxyacyl-CoA dehydratase (3-hydroxydecanoyl-CoA), EC 4.2.1.74
   (S)-3-Hydroxydecanoyl-CoA <=> Trans-Dec-2-enoyl-CoA + H2O  (cytosol)
   Genes: WP_034676312.1 or ACN6MT_RS11810 or WP_034677491.1 or WP_063251836.1 or WP_063251840.1 or WP_063253320.1 or WP_063253443.1 or WP_082799652.1

21. Acyl-CoA dehydrogenase (decanoyl-CoA), EC 1.3.99.3
   Decanoyl-CoA (n-C10:0CoA) + FAD <=> Trans-Dec-2-enoyl-CoA + FADH2  (cytosol)
   Genes: WP_063251757.1 or WP_063251758.1 or WP_063251832.1 or WP_063252307.1

22. 3-hydroxyacyl-CoA dehydrogenase (3-oxodecanoyl-CoA), EC 1.1.1.35
   (S)-3-Hydroxydecanoyl-CoA + NAD+ => 3-Oxodecanoyl-CoA + H+ + NADH  (cytosol)
   Genes: WP_063253448.1

23. Acetyl-CoA C-acyltransferase (dodecanoyl-CoA) (r), EC 2.3.1.9
   Acetyl-CoA + Dodecanoyl-CoA (n-C12:0CoA) <=> 3-Oxotetradecanoyl-CoA + CoA  (cytosol)
   Genes: WP_063253369.1 or WP_063253434.1

24. 3-hydroxyacyl-CoA dehydrogenase (3-oxotetradecanoyl-CoA), EC 1.1.1.35
   3-Oxotetradecanoyl-CoA + H+ + NADH <=> (S)-3-Hydroxytetradecanoyl-CoA + NAD+  (cytosol)
   Genes: WP_034673689.1 or WP_063251909.1 or WP_063253435.1

25. 3-hydroxyacyl-CoA dehydratase (3-hydroxytetradecanoyl-CoA), EC 4.2.1.74
   (S)-3-Hydroxytetradecanoyl-CoA <=> H2O + Trans-Tetradec-2-enoyl-CoA  (cytosol)
   Genes: WP_034676312.1 or ACN6MT_RS11810 or WP_034677491.1 or WP_063251836.1 or WP_063251840.1 or WP_063253320.1 or WP_063253443.1 or WP_082799652.1

26. Acyl-CoA dehydrogenase (tetradecanoyl-CoA), EC 1.3.99.3
   FAD + Tetradecanoyl-CoA (n-C14:0CoA) <=> FADH2 + Trans-Tetradec-2-enoyl-CoA  (cytosol)
   Genes: WP_063251757.1 or WP_063251758.1 or WP_063251832.1 or WP_063252307.1

27. 3-cis-2-trans-enoyl-CoA isomerase, EC 5.3.3.8
   Tetradecenoyl-CoA (n-C14:1CoA) <=> Trans-Tetradec-2-enoyl-CoA  (cytosol)
   Genes: WP_034676312.1 or WP_063251840.1 or WP_063253320.1 or WP_063253443.1 or WP_082799652.1

28. 3-hydroxyacyl-CoA dehydrogenase (3-oxotetradecanoyl-CoA), EC 1.1.1.35
   (S)-3-Hydroxytetradecanoyl-CoA + NAD+ => 3-Oxotetradecanoyl-CoA + H+ + NADH  (cytosol)
   Genes: WP_063253448.1

29. Acetyl-CoA C-acyltransferase (tetradecanoyl-CoA) (r), EC 2.3.1.9
   Acetyl-CoA + Tetradecanoyl-CoA (n-C14:0CoA) <=> 3-Oxohexadecanoyl-CoA + CoA  (cytosol)
   Genes: ACN6MT_RS09870 or WP_063253369.1 or WP_063253434.1

30. 3-hydroxyacyl-CoA dehydrogenase (3-oxohexadecanoyl-CoA), EC 1.1.1.35
   3-Oxohexadecanoyl-CoA + H+ + NADH <=> (S)-3-Hydroxyhexadecanoyl-CoA + NAD+  (cytosol)
   Genes: WP_034673689.1 or WP_063251909.1 or WP_063253435.1

31. 3-hydroxyacyl-CoA dehydratase (3-hydroxyhexadecanoyl-CoA), EC 4.2.1.74
   (S)-3-Hydroxyhexadecanoyl-CoA <=> H2O + Trans-Hexadec-2-enoyl-CoA  (cytosol)
   Genes: WP_034676312.1 or ACN6MT_RS11810 or WP_034677491.1 or WP_063251836.1 or WP_063251840.1 or WP_063253320.1 or WP_063253443.1 or WP_082799652.1

32. Acyl-CoA dehydrogenase (hexadecanoyl-CoA), EC 1.3.99.3
   FAD + Palmitoyl-CoA (n-C16:0CoA) <=> FADH2 + Trans-Hexadec-2-enoyl-CoA  (cytosol)
   Genes: WP_063251757.1 or WP_063251758.1 or WP_063251832.1 or WP_063252307.1

33. 3-cis-2-trans-enoyl-CoA isomerase, EC 5.3.3.8
   Hexadecenoyl-CoA (n-C16:1CoA) <=> Trans-Hexadec-2-enoyl-CoA  (cytosol)
   Genes: WP_034676312.1 or WP_063251840.1 or WP_063253320.1 or WP_063253443.1 or WP_082799652.1

34. 3-hydroxyacyl-CoA dehydrogenase (3-oxohexadecanoyl-CoA), EC 1.1.1.35
   (S)-3-Hydroxyhexadecanoyl-CoA + NAD+ => 3-Oxohexadecanoyl-CoA + H+ + NADH  (cytosol)
   Genes: WP_063253448.1

35. Acetyl-CoA carboxylase, EC 6.4.1.2
   Acetyl-CoA + ATP + Bicarbonate => ADP + H+ + Malonyl-CoA + Phosphate  (cytosol)
   Genes: (WP_034673179.1 and WP_034677454.1) or (WP_034676831.1 and WP_034676833.1 and WP_063251210.1 and WP_063251257.1 and WP_063251258.1)

36. Malonyl-CoA-ACP transacylase, EC 2.3.1.86
   Acyl carrier protein + Malonyl-CoA <=> CoA + Malonyl-[acyl-carrier protein]  (cytosol)

37. Beta-ketoacyl-ACP synthase, EC 2.3.1.86
   Acetyl-ACP + H+ + Malonyl-[acyl-carrier protein] => Acyl carrier protein + Acetoacetyl-ACP + CO2  (cytosol)
   Genes: ACN6MT_RS10505

38. Acetyl-CoA ACP transacylase, EC 2.3.1.86
   Acyl carrier protein + Acetyl-CoA <=> Acetyl-ACP + CoA  (cytosol)
   Genes: ACN6MT_RS10505

39. Beta-ketoacyl-ACP synthase (2), EC 2.3.1.180
   Acetyl-CoA + H+ + Malonyl-[acyl-carrier protein] => Acetoacetyl-ACP + CO2 + CoA  (cytosol)
   Genes: ACN6MT_RS10505

40. Malonyl-ACP decarboxylase, EC 4.1.1.87
   H+ + Malonyl-[acyl-carrier protein] => Acetyl-ACP + CO2  (cytosol)
   Genes: ACN6MT_RS10505

41. Acyl-CoA dehydrogenase (dodecanoyl-CoA), EC 1.3.99.3
   Dodecanoyl-CoA (n-C12:0CoA) + FAD => Trans-Dodec-2-enoyl-CoA + FADH2  (cytosol)
   Genes: WP_063251757.1 or WP_063251758.1 or WP_063251832.1 or WP_063252307.1

42. 3-hydroxyacyl-CoA dehydratase (3-hydroxydodecanoyl-CoA), EC 4.2.1.74
   (S)-3-Hydroxydodecanoyl-CoA <=> Trans-Dodec-2-enoyl-CoA + H2O  (cytosol)
   Genes: WP_034676312.1 or WP_063251836.1 or WP_063251840.1 or WP_063253320.1 or WP_063253443.1 or WP_082799652.1

43. Acyl-CoA dehydrogenase (octadecanoyl-CoA)
   FAD + Stearoyl-CoA (n-C18:0CoA) <=> FADH2 + Trans-Octadec-2-enoyl-CoA  (cytosol)
   Genes: WP_063251757.1 or WP_063251758.1 or WP_063251832.1 or WP_063252307.1

44. 3-cis-2-trans-enoyl-CoA isomerase, EC 5.3.3.8
   Octadecenoyl-CoA (n-C18:1CoA) <=> Trans-Octadec-2-enoyl-CoA  (cytosol)
   Genes: WP_034676312.1 or WP_063251840.1 or WP_063253320.1 or WP_063253443.1 or WP_082799652.1

45. 3-hydroxyacyl-CoA dehydratase (3-hydroxyoctadecanoyl-CoA), EC 4.2.1.134
   (S)-3-Hydroxyoctadecanoyl-CoA <=> H2O + Trans-Octadec-2-enoyl-CoA  (cytosol)
   Genes: WP_034676312.1 or WP_063251840.1 or WP_063253320.1 or WP_063253443.1 or WP_082799652.1

46. 3-hydroxyacyl-CoA dehydrogenase (3-oxooctadecanoyl-CoA), peroxisomal, EC 1.1.1.35
   3-Oxooctadecanoyl-CoA + H+ + NADH <=> (S)-3-Hydroxyoctadecanoyl-CoA + NAD+  (cytosol)
   Genes: WP_063251909.1 or WP_063253435.1

47. Acetyl-CoA C-acyltransferase (decanoyl-CoA) (r), EC 2.3.1.9
   3-Oxododecanoyl-CoA + CoA => Acetyl-CoA + Decanoyl-CoA (n-C10:0CoA)  (cytosol)
   Genes: WP_063253369.1 or WP_063253434.1

48. 3-hydroxyacyl-CoA dehydrogenase (3-oxododecanoyl-CoA), EC 1.1.1.35
   3-Oxododecanoyl-CoA + H+ + NADH <=> (S)-3-Hydroxydodecanoyl-CoA + NAD+  (cytosol)
   Genes: WP_034673689.1 or WP_063251909.1 or WP_063253435.1

49. 3-hydroxyacyl-CoA dehydrogenase (3-oxododecanoyl-CoA), EC 1.1.1.35
   (S)-3-Hydroxydodecanoyl-CoA + NAD+ => 3-Oxododecanoyl-CoA + H+ + NADH  (cytosol)
   Genes: WP_063253448.1